Organism: Exobacillus caeni. Proteins placed by automatic annotation (unreviewed entries).

Sub-pathway: IMP from hypoxanthine
Step 1 of 1: hypoxanthine phosphoribosyltransferase (EC 2.4.2.8). Genes: hpt (FCL54_22815, A0A5R9F0P1)
  GMP + diphosphate = guanine + 5-phospho-alpha-D-ribose 1-diphosphate [RHEA:25424]
  IMP + diphosphate = hypoxanthine + 5-phospho-alpha-D-ribose 1-diphosphate [RHEA:17973]

Pathway: IMP biosynthesis via salvage pathway (purine metabolism) in Exobacillus caeni.
